EMBL GEMs Enterococcus pseudoavium NBRC 100491: Exchange and demand reactions
Organism: Enterococcus pseudoavium NBRC 100491
139 reactions.

Boundary reactions, extracellular space, both ways: D-Glucose; H2O; 1,4-alpha-D-glucan; H+; 2 Hydroxymethyl phenol; L-Leucine; 4-Aminobenzoate; L-Alanine; Chloride; L-alanine-D-glutamate-meso-2,6-diaminoheptanedioate-D-alanine; 5-Methylthio-D-ribose; Dextrin; L Arabinitol; Acetaldehyde; Choline; Phosphate; Riboflavin; Ammonium; Adenine; D-Alanyl-D-alanine; L-Cysteine; D-Alanine; L-Glutamine; Glycine; L-Serine; L-Threonine; L-Arginine; Cys-Gly; Maltose; N-Acetyl-D-glucosamine(anhydrous)N-Acetylmuramic acid; D Arabinose; Fe3+; Arbutin; L-Lysine; Ornithine; L-Phenylalanine; Potassium; L-Proline; Cellobiose; Methanol; Alpha Methyl D glucoside; Beta Methylglucoside; Butyrate (n-C4:0); Benzyl alcohol; Benzoate; Calcium; Choline sulfate; Magnesium; Mn2+; Co2+; Zinc; Succinate; Formate; CO2; Coenzyme A; L-Carnitine; Cu2+; O2; L-Glutamate; Cytidine; Diacetyl; Deoxycytidine; Deoxyribose; D-Serine; D-Galacturonate; Ethanolamine; Fe2+; Enterochelin; Fe-enterobactin; D-Fructose; Fumarate; Sn-Glycero-3-phosphoethanolamine; D-Glucosamine; Reduced glutathione; D-Glucuronate; D-Glyceraldehyde; Glycine betaine; Glycolate; Glycerol; Oxidized glutathione; Hydrogen peroxide; Guanine; Hydrogen sulfide; 4-Hydroxyphenylacetate; Hydroquinone; Hypoxanthine; L-Isoleucine; Lactose; Maltoheptaose; D-Mannose; Two linked disacharide pentapeptide murein units (uncrosslinked, middle of chain); Two disacharide linked murein units, pentapeptide crosslinked tetrapeptide (A2pm->D-ala) (middle of chain); Two disacharide linked murein units, pentapeptide corsslinked tripeptide (A2pm->A2pm) (middle of chain); Three linked disacharide pentapeptide murein units (uncrosslinked, middle of chain); Three disacharide linked murein units (pentapeptide crosslinked tetrapeptide (A2pm->D-ala) tetrapeptide corsslinked tetrapeptide (A2pm->D-ala)) (middle of chain); Two disacharide linked murein units, tetrapeptide corsslinked tetrapeptide (A2pm->D-ala) (middle of chain); Three disacharide linked murein units (tetrapeptide crosslinked tetrapeptide (A2pm->D-ala) & tetrapeptide corsslinked tetrapeptide (A2pm->D-ala)) (middle of chain); Two linked disacharide pentapeptide and tetrapeptide murein units (uncrosslinked, middle of chain); Two linked disacharide tetrapeptide murein units (uncrosslinked, middle of chain); Two linked disacharide tetrapeptide and tripeptide murein units (uncrosslinked, middle of chain); Two linked disacharide pentapeptide and tripeptide murein units (uncrosslinked, middle of chain); Melibiose; L-Methionine; L Methionine S oxide; L methionine R oxide; D-Mannitol; Undecaprenyl-diphospho-N-acetylmuramoyl-(N-acetylglucosamine)-L-ala-D-glu-meso-2,6-diaminopimeloyl-D-ala-D-ala; Undecaprenyl diphosphate; NMN; Nitrite; Uridine; Undecaprenyl diphosphate galactose-rhamnose-mannose-abequose-acetyl; (R)-Pantothenate; Putrescine; Pyruvate; Sulfate; Urate; L-Tyrosine; L-Valine; Spermidine; Urea; D-Ribose; Salmochelin-S4-Fe-III; Salmochelin-S4; Salicin; D-Sorbitol; Sulfur; Sucrose; Tetrathionate; Thiamin; Thymidine; Trimethylamine; Trimethylamine N-oxide; Trehalose; Undecaprenyl phosphate; Uracil; Xanthine.

Boundary reactions, cytosol, leaves the system: 2-Octaprenyl-6-hydroxyphenol; 5'-deoxyribose.